Pathway: Steroid biosynthesis - Neurospora crassa
KEGG pathway ncr00100
Organism: Neurospora crassa (Eukaryotes > Fungi > Ascomycetes > Sordariomycetes)
Derived from the reference map by orthology, which does not show that the pathway is active here.
Class: Metabolism > Lipid metabolism

## Ergocalciferol biosynthesis, FPP => ergosterol/ergocalciferol (module M00102, complete in this genome)
1) trans,trans-Farnesyl diphosphate => Presqualene diphosphate. 2 trans,trans-Farnesyl diphosphate <=> Diphosphate + Presqualene diphosphate (R00702, EC 2.5.1.21). Catalysed by farnesyl-diphosphate farnesyltransferase: NCU06054.
2) Presqualene diphosphate => Squalene. Presqualene diphosphate + NADPH + H+ <=> Diphosphate + Squalene + NADP+ (R02872, EC 2.5.1.21). Catalysed by farnesyl-diphosphate farnesyltransferase: NCU06054.
3) Squalene => (S)-2,3-Epoxysqualene. Squalene + Oxygen + [Reduced NADPH---hemoprotein reductase] <=> (S)-2,3-Epoxysqualene + [Oxidized NADPH---hemoprotein reductase] + H2O (R02874, EC 1.14.14.17). Catalysed by squalene monooxygenase: NCU08280.
4) (S)-2,3-Epoxysqualene <=> Lanosterol (R03199, EC 5.4.99.7). Catalysed by lanosterol synthase: NCU01119.
5) Lanosterol => 4,4-Dimethyl-5alpha-cholesta-8,14,24-trien-3beta-ol. Lanosterol + 3 [Reduced NADPH---hemoprotein reductase] + 3 Oxygen <=> 4,4-Dimethyl-5alpha-cholesta-8,14,24-trien-3beta-ol + Formate + 3 [Oxidized NADPH---hemoprotein reductase] + 4 H2O (R05640, EC 1.14.14.154). Catalysed by sterol 14alpha-demethylase: NCU02624.
6) 4,4-Dimethyl-5alpha-cholesta-8,14,24-trien-3beta-ol => 14-Demethyllanosterol. 14-Demethyllanosterol + NADP+ <=> 4,4-Dimethyl-5alpha-cholesta-8,14,24-trien-3beta-ol + NADPH + H+ (R05639, EC 1.3.1.70). Catalysed by Delta14-sterol reductase: erg-3 (NCU08762).
7) 14-Demethyllanosterol => 4alpha-Methylzymosterol-4-carboxylate. 14-Demethyllanosterol + 6 Ferrocytochrome b5 + 3 Oxygen + 6 H+ <=> 4alpha-Methylzymosterol-4-carboxylate + 6 Ferricytochrome b5 + 4 H2O (R07509, EC 1.14.18.9). Catalysed by methylsterol monooxygenase: NCU06402.
8) 4alpha-Methylzymosterol-4-carboxylate => 3-Keto-4-methylzymosterol. 4alpha-Methylzymosterol-4-carboxylate + NADP+ <=> 3-Keto-4-methylzymosterol + NADPH + H+ + CO2 (R07494, EC 1.1.1.170). Catalysed by sterol-4alpha-carboxylate 3-dehydrogenase (decarboxylating): NCU02693.
9) 3-Keto-4-methylzymosterol => 4alpha-Methylzymosterol. 3-Keto-4-methylzymosterol + NADPH + H+ <=> 4alpha-Methylzymosterol + NADP+ (R07495, EC 1.1.1.270). Catalysed by 3-keto steroid reductase: NCU05991.
10) 4alpha-Methylzymosterol => 4alpha-Carboxy-5alpha-cholesta-8,24-dien-3beta-ol. 4alpha-Methylzymosterol + 6 Ferrocytochrome b5 + 3 Oxygen + 6 H+ <=> 4alpha-Carboxy-5alpha-cholesta-8,24-dien-3beta-ol + 6 Ferricytochrome b5 + 4 H2O (R12403, EC 1.14.18.9). Catalysed by methylsterol monooxygenase: NCU06402.
11) 4alpha-Carboxy-5alpha-cholesta-8,24-dien-3beta-ol => Zymosterone. 4alpha-Carboxy-5alpha-cholesta-8,24-dien-3beta-ol + NADP+ <=> Zymosterone + NADPH + H+ + CO2 (R12404, EC 1.1.1.170). Catalysed by sterol-4alpha-carboxylate 3-dehydrogenase (decarboxylating): NCU02693.
12) Zymosterone => Zymosterol. Zymosterone + NADPH + H+ <=> Zymosterol + NADP+ (R12405, EC 1.1.1.270). Catalysed by 3-keto steroid reductase: NCU05991.
13) Zymosterol => Fecosterol. S-Adenosyl-L-methionine + Zymosterol <=> S-Adenosyl-L-homocysteine + Fecosterol (R04427, EC 2.1.1.41). Catalysed by sterol 24-C-methyltransferase: NCU02502, erg-4 (NCU03006).
14) Fecosterol <=> Episterol (R07497). Catalysed by C-8 sterol isomerase: erg-1 (NCU04156).
15) Episterol => 5-Dehydroepisterol. Episterol + 2 Ferrocytochrome b5 + Oxygen + 2 H+ <=> 5-Dehydroepisterol + 2 Ferricytochrome b5 + 2 H2O (R07491, EC 1.14.19.20). Catalysed by Delta7-sterol 5-desaturase: NCU04983, NCU06207.
16) 5-Dehydroepisterol => Ergosta-5,7,22,24(28)-tetraen-3beta-ol. 5-Dehydroepisterol + NADPH + H+ + Oxygen <=> Ergosta-5,7,22,24(28)-tetraen-3beta-ol + NADP+ + 2 H2O (R07506, EC 1.14.19.41). Catalysed by sterol 22-desaturase: NCU05278.
17) Ergosta-5,7,22,24(28)-tetraen-3beta-ol => Ergosterol. Ergosterol + NADP+ <=> Ergosta-5,7,22,24(28)-tetraen-3beta-ol + NADPH + H+ (R05641, EC 1.3.1.71). Catalysed by Delta24(24(1))-sterol reductase: NCU01333.
18) Ergosterol => Vitamin D2. Ergosterol + hn <=> Vitamin D2 (R03677). Non-enzymatic.

## Cholesterol biosynthesis, FPP => cholesterol (module M00101, partly present)
1) trans,trans-Farnesyl diphosphate => Presqualene diphosphate. Reaction R00702 (NCU06054), as in step 1 of module M00102.
2) Presqualene diphosphate => Squalene. Reaction R02872 (NCU06054), as in step 2 of module M00102.
3) Squalene => (S)-2,3-Epoxysqualene. Reaction R02874 (NCU08280), as in step 3 of module M00102.
4) (S)-2,3-Epoxysqualene => Lanosterol. Reaction R03199 (NCU01119), as in step 4 of module M00102.
5) Lanosterol => 4,4-Dimethyl-5alpha-cholesta-8,14,24-trien-3beta-ol. Reaction R05640 (NCU02624), as in step 5 of module M00102.
6) 4,4-Dimethyl-5alpha-cholesta-8,14,24-trien-3beta-ol => 14-Demethyllanosterol. Reaction R05639 (erg-3), as in step 6 of module M00102.
7) 14-Demethyllanosterol => 4alpha-Methylzymosterol-4-carboxylate. Reaction R07509 (NCU06402), as in step 7 of module M00102.
8) 4alpha-Methylzymosterol-4-carboxylate => 3-Keto-4-methylzymosterol. Reaction R07494 (NCU02693), as in step 8 of module M00102.
9) 3-Keto-4-methylzymosterol => 4alpha-Methylzymosterol. Reaction R07495 (NCU05991), as in step 9 of module M00102.
10) 4alpha-Methylzymosterol => 4alpha-Carboxy-5alpha-cholesta-8,24-dien-3beta-ol. Reaction R12403 (NCU06402), as in step 10 of module M00102.
11) 4alpha-Carboxy-5alpha-cholesta-8,24-dien-3beta-ol => Zymosterone. Reaction R12404 (NCU02693), as in step 11 of module M00102.
12) Zymosterone => Zymosterol. Reaction R12405 (NCU05991), as in step 12 of module M00102.
13) Zymosterol <=> 5alpha-Cholest-8-en-3beta-ol. Reaction R07498. No gene is listed for this step.
14) 5alpha-Cholest-8-en-3beta-ol => Lathosterol. Lathosterol <=> 5alpha-Cholest-8-en-3beta-ol (R03353, EC 5.3.3.5). Catalysed by cholestenol Delta-isomerase: NCU00346.
15) Lathosterol => 7-Dehydrocholesterol. Lathosterol + 2 Ferrocytochrome b5 + Oxygen + 2 H+ <=> 7-Dehydrocholesterol + 2 Ferricytochrome b5 + 2 H2O (R07215, EC 1.14.19.20). Catalysed by Delta7-sterol 5-desaturase: NCU04983, NCU06207.
16) 7-Dehydrocholesterol => Cholesterol. Reaction R01451 or R01456. No gene is listed for this step.

## Further reactions
Cycloartenol => 24-Methylidenecycloartanol. Cycloartenol + S-Adenosyl-L-methionine <=> 24-Methylidenecycloartanol + S-Adenosyl-L-homocysteine (R07481, EC 2.1.1.41). Catalysed by sterol 24-C-methyltransferase: NCU02502, erg-4.
Obtusifoliol => 4alpha-Methyl-5alpha-ergosta-8,14,24(28)-trien-3beta-ol. Obtusifoliol + 3 [Reduced NADPH---hemoprotein reductase] + 3 Oxygen <=> 4alpha-Methyl-5alpha-ergosta-8,14,24(28)-trien-3beta-ol + Formate + 3 [Oxidized NADPH---hemoprotein reductase] + 4 H2O (R05731, EC 1.14.14.154). Catalysed by sterol 14alpha-demethylase: NCU02624.
4alpha-Methyl-5alpha-ergosta-8,14,24(28)-trien-3beta-ol => 4alpha-Methylfecosterol. 4alpha-Methyl-5alpha-ergosta-8,14,24(28)-trien-3beta-ol + NADPH + H+ <=> 4alpha-Methylfecosterol + NADP+ (R07483, EC 1.3.1.70). Catalysed by Delta14-sterol reductase: erg-3.
4alpha-Methylfecosterol <=> 24-Methylenelophenol (R07484, EC 5.3.3.5). Catalysed by cholestenol Delta-isomerase: NCU00346.
Delta7-Avenasterol => 5-Dehydroavenasterol. Delta7-Avenasterol + 2 Ferrocytochrome b5 + Oxygen + 2 H+ <=> 5-Dehydroavenasterol + 2 Ferricytochrome b5 + 2 H2O (R07486, EC 1.14.19.20). Catalysed by Delta7-sterol 5-desaturase: NCU04983, NCU06207.
Episterol => 5,7,24(28)-Ergostatrienol. Episterol + 2 Ferrocytochrome b5 + Oxygen + 2 H+ <=> 5,7,24(28)-Ergostatrienol + 2 Ferricytochrome b5 + 2 H2O (R07505). Catalysed by Delta7-sterol 5-desaturase: NCU04983, NCU06207.
Lanosterol => 4,4-Dimethyl-5alpha-cholesta-8,14,24-trien-3beta-ol. Lanosterol + 6 Reduced ferredoxin + 6 H+ + 3 Oxygen <=> 4,4-Dimethyl-5alpha-cholesta-8,14,24-trien-3beta-ol + Formate + 6 Oxidized ferredoxin + 4 H2O (R12323, EC 1.14.15.36). Catalysed by sterol 14alpha-demethylase: NCU02624.
Zymosterol <=> 5alpha-Cholesta-7,24-dien-3beta-ol (R04804, EC 5.3.3.5). Catalysed by cholestenol Delta-isomerase: NCU00346.
Cholesterol <=> Cholesterol ester. Acyl-CoA + Cholesterol <=> CoA + Cholesterol ester (R01461, EC 2.3.1.26). Catalysed by sterol O-acyltransferase: NCU03991, NCU04144.
Cholesterol ester => Cholesterol. Cholesterol ester + H2O <=> Cholesterol + Fatty acid (R01462, EC 3.1.1.13). Catalysed by lysosomal acid lipase/cholesteryl ester hydrolase: NCU02148; TAG lipase / steryl ester hydrolase / phospholipase A2 / LPA acyltransferase: NCU09407.

## Modules complete in this genome
Ergocalciferol biosynthesis, FPP => ergosterol/ergocalciferol (M00102)
